Urea cycle in Comamonas terrigena FDAARGOS 394 pRIID 98
Subsystem of AGORA2 Comamonas terrigena FDAARGOS 394 pRIID 98, a genome-scale metabolic model of Comamonas terrigena FDAARGOS 394 pRIID 98, version 2.01. It holds 7 reactions and 8 genes.

1. N-acetylglutamate synthase, EC 2.3.1.1
   Acetyl-CoA + L-glutamate -> N-acetyl-L-glutamate(2-) + CoA + H+  (cytosol)
   Genes: CRM82_RS14905 or CRM82_RS06520

2. Acetylornithine deacetylase, reversible, EC 3.5.1.14, 3.5.1.16
   N(2)-acetyl-L-ornithine + H2O <-> Acetate + Ornithine  (cytosol)
   Genes: CRM82_RS19245

3. ornithine carbamoyltransferase, EC 2.1.3.3
   Carbamoyl phosphate + Ornithine <-> L-citrulline + H+ + phosphate  (cytosol)
   Genes: CRM82_RS19005

4. Ornithine Decarboxylase, EC 4.1.1.17
   H+ + Ornithine -> CO2 + Putrescine  (cytosol)
   Genes: CRM82_RS11050

5. N-acetyl-g-glutamyl-phosphate reductase, EC 1.2.1.38
   2-acetamido-5-oxopentanoate + NADP+ + phosphate <-> N-acetyl-L-gamma-glutamyl phosphate(3-) + H+ + NADPH  (cytosol)
   Genes: CRM82_RS02280

6. Arginase, EC 3.5.3.1
   L-arginine + H2O -> Ornithine + Urea  (cytosol)
   Genes: CRM82_RS15450 or CRM82_RS10565

7. L-Glutamate 5-Semialdehyde Dehydratase (Spontaneous)
   L-Glutamate 5-semialdehyde -> 1-Pyrroline-5-carboxylate + H2O + H+  (cytosol)

Genes: CRM82_RS14905, CRM82_RS06520, CRM82_RS19245, CRM82_RS02280, CRM82_RS15450, CRM82_RS10565, CRM82_RS19005, CRM82_RS11050